A KEGG organism pathway
Organism: Glutamicibacter mysorens (Prokaryotes > Bacteria > Actinomycetota > Glutamicibacter)
Projected from a reference pathway through KEGG orthologs, so not all of it need apply to this organism.

Reactions
- 5-Aminopentanoate <=> 5-Oxopentanoate. 5-Aminopentanoate + 2-Oxoglutarate <=> 5-Oxopentanoate + L-Glutamate (R02274, EC 2.6.1.48). Catalysed by 4-aminobutyrate aminotransferase / (S)-3-amino-2-methylpropionate transaminase / 5-aminovalerate transaminase: XH9_05775, gabT (XH9_13580).
- 5-Oxopentanoate <=> Glutarate. 5-Oxopentanoate + NAD+ + H2O <=> Glutarate + NADH + H+ (R02401, EC 1.2.1.20). Catalysed by succinate-semialdehyde dehydrogenase / glutarate-semialdehyde dehydrogenase: XH9_01100, XH9_04755, XH9_09000, XH9_10195, XH9_12385.
- Glutaryl-CoA => Crotonoyl-CoA. Glutaryl-CoA + Electron-transferring flavoprotein <=> Crotonoyl-CoA + Reduced electron-transferring flavoprotein + CO2 (R02488, EC 1.3.8.6). Catalysed by glutaryl-CoA dehydrogenase: XH9_01065, XH9_05730, XH9_07580, XH9_12415, XH9_14455.
- Acetoacetyl-CoA => Acetyl-CoA. 2 Acetyl-CoA <=> CoA + Acetoacetyl-CoA (R00238, EC 2.3.1.9). Catalysed by acetyl-CoA C-acetyltransferase: XH9_00575, XH9_11330, XH9_16045.
- Enzyme N6-(dihydrolipoyl)lysine => Enzyme N6-(lipoyl)lysine. Enzyme N6-(dihydrolipoyl)lysine + NAD+ <=> Enzyme N6-(lipoyl)lysine + NADH + H+ (R07618, EC 1.8.1.4). Catalysed by dihydrolipoyl dehydrogenase: lpdA (XH9_15270).
- 4-Trimethylammoniobutanal => 4-Trimethylammoniobutanoate. 4-Trimethylammoniobutanal + NAD+ + H2O <=> 4-Trimethylammoniobutanoate + NADH + H+ (R03283, EC 1.2.1.3). Catalysed by aldehyde dehydrogenase (NAD+): XH9_08265.

The pathway described above: Lysine degradation - Glutamicibacter mysorens
KEGG pathway gmy00310
Class: Metabolism > Amino acid metabolism
